EDNRB
Organism: Bos taurus
Protein name: Endothelin receptor type B

Ligands in cell-cell communication lists:
- EDN1 (Endothelin-1): listed by ConnectomeDB2025; inferred from the human pair; PMID 12972292, 1713452, 2175397, 7524189
- EDN2 (Endothelin-2): listed by ConnectomeDB2025; inferred from the human pair; PMID 2175397
- EDN3: listed by ConnectomeDB2025; inferred from the human pair; PMID 11982704, 1713452, 2175397, 7524189, 8001160, 8086489, 8904635